Protein lipoylation via exogenous pathway in Thermoanaerobacterium aotearoense SCUT27

Class: Protein modification. Proteins placed by automatic annotation (unreviewed entries).

Sub-pathway: protein N(6)-(lipoyl)lysine from lipoate
Step 1 of 2: lipoate--protein ligase (EC 6.3.1.20). Genes: V518_2741 (W9E752)
  L-lysyl-[lipoyl-carrier protein] + (R)-lipoate + ATP = N(6)-[(R)-lipoyl]-L-lysyl-[lipoyl-carrier protein] + AMP + diphosphate + H(+) [RHEA:49288]
